# Novobiocin biosynthesis - Crossiella sp. CA-258035
KEGG pathway cros00401
Organism: Crossiella sp. CA-258035 (Prokaryotes > Bacteria > Actinomycetota > Crossiella)
The steps and any description are KEGG's general ones. This genome's genes are matched to them by orthology.
Class: Metabolism > Biosynthesis of other secondary metabolites

## Reactions
L-Tyrosine <=> 3-(4-Hydroxyphenyl)pyruvate. L-Tyrosine + 2-Oxoglutarate <=> 3-(4-Hydroxyphenyl)pyruvate + L-Glutamate (R00734, EC 2.6.1.1, 2.6.1.9). Catalysed by aspartate aminotransferase: N8J89_04610, N8J89_38660; histidinol-phosphate aminotransferase: cobC (N8J89_08780), N8J89_23890, N8J89_24130, hisC (N8J89_32255), N8J89_32565.
Prephenate => 3-(4-Hydroxyphenyl)pyruvate. Prephenate + NAD+ <=> 3-(4-Hydroxyphenyl)pyruvate + CO2 + NADH + H+ (R01728, EC 1.3.1.12). Catalysed by prephenate dehydrogenase: N8J89_01060.
